Thymidylate biosynthesis in Mangrovibacillus cuniculi R1DC41

Genome GCF_015482585.1 (Bacilli); 3 of 7 orthologous groups present.

- Dut2, Dimeric dUTPase (COG4508; EC 3.6.1.23): G8O30_RS09470 (WP_239671845.1, 162 aa)
  dUTP + H2O = dUMP + diphosphate + H(+)
- ThyA, Thymidylate synthase (COG0207; EC 2.1.1.45): G8O30_RS06445 (WP_239674153.1, 314 aa)
  dUMP + (6R)-5,10-methylene-5,6,7,8-tetrahydrofolate = 7,8-dihydrofolate + dTMP
- Tmk, Thymidylate kinase (COG0125; EC 2.7.4.9): G8O30_RS13855 (WP_239672637.1, 206 aa)
  dTMP + ATP = dTDP + ADP
Not found in this genome: NrdD (COG1328), Dcd (COG0717), Dut (COG0756), ThyX (COG1351)
